Pathway: RNA degradation - Stutzerimonas balearica
KEGG pathway pbm03018
Organism: Stutzerimonas balearica (Prokaryotes > Bacteria > other Gammaproteobacteria > Stutzerimonas)
The steps and any description are KEGG's general ones. This genome's genes are matched to them by orthology.
Class: Genetic Information Processing > Folding, sorting and degradation

The correct processing, quality control and turnover of cellular RNA molecules are critical to many aspects in the expression of genetic information. In eukaryotes, two major pathways of mRNA decay exist and both pathways are initiated by poly(A) shortening of the mRNA. In the 5' to 3' pathway, this is followed by decapping which then permits the 5' to 3' exonucleolytic degradation of transcripts. In the 3' to 5' pathway, the exosome, a large multisubunit complex, plays a key role. The exosome exists in archaeal cells, too. In bacteria, endoribonuclease E, a key enzyme involved in RNA decay and processing, organizes a protein complex called degradosome. RNase E or R interacts with the phosphate-dependent exoribonuclease polynucleotide phosphorylase, DEAD-box helicases, and additional factors in the RNA-degrading complex.

[Genes]
- CL52_01880: RNA pyrophosphohydrolase [K08311; EC 3.6.1.-]
- CL52_07265: ribonuclease E [K08300; EC 3.1.26.12]
- CL52_15530: ATP-dependent RNA helicase RhlB [K03732; EC 5.6.2.7]
- eno (CL52_12900): enolase [K01689; EC 4.2.1.11]
- CL52_04525: polynucleotide phosphorylase/polyadenylase [K00962; EC 2.7.7.8]
- CL52_18910: DEAD/DEAH box helicase [K11927; EC 5.6.2.7]
- CL52_17360: DEAD/DEAH box helicase [K11927; EC 5.6.2.7]
- CL52_03435: exoribonuclease R [K12573; EC 3.1.13.1]
- CL52_12120: RNA helicase [K05592; EC 5.6.2.7]
- CL52_07625: ATP-dependent DNA helicase RecQ [K03654; EC 5.6.2.4]
- rho (CL52_02550): transcription termination factor Rho [K03628]
- dnaK (CL52_04415): molecular chaperone DnaK [K04043]
- CL52_15015: heat shock protein Hsp70 [K04043]
- groEL (CL52_03275): molecular chaperone GroEL [K04077; EC 5.6.1.7]
- groEL (CL52_05325): molecular chaperone GroEL [K04077; EC 5.6.1.7]
- CL52_03395: RNA-binding protein Hfq [K03666]
- CL52_02530: polyphosphate kinase [K00937; EC 2.7.4.1]
- CL52_04580: poly(A) polymerase [K00970; EC 2.7.7.19]
